Organism: Penicillium oxalicum 114-2. Proteins placed by automatic annotation (unreviewed entries).

Sub-pathway: (R)-pantoate from 3-methyl-2-oxobutanoate
Step 1 of 2: 3-methyl-2-oxobutanoate hydroxymethyltransferase (EC 2.1.2.11). Genes: PDE_08748 (S7ZYA7)
  (6R)-5,10-methylene-5,6,7,8-tetrahydrofolate + 3-methyl-2-oxobutanoate + H2O = 2-dehydropantoate + (6S)-5,6,7,8-tetrahydrofolate [RHEA:11824]

Sub-pathway: (R)-pantothenate from (R)-pantoate and beta-alanine
Step 1 of 1: pantoate--beta-alanine ligase (AMP-forming) (EC 6.3.2.1). Genes: PDE_07600 (S7ZPJ4)
  (R)-pantoate + beta-alanine + ATP = (R)-pantothenate + AMP + diphosphate + H(+) [RHEA:10912]

Pathway: (R)-pantothenate biosynthesis (cofactor biosynthesis) in Penicillium oxalicum 114-2.
